Lysine metabolism in Coprobacillus sp 8 2 54BFAA
Subsystem of AGORA2 Coprobacillus sp 8 2 54BFAA, a genome-scale metabolic model of Coprobacillus sp 8 2 54BFAA, version 2.01. It holds 5 reactions and 5 genes.

- H2O + N6-Acetyl-LL-2,6-diaminoheptanedioate ⇌ LL-2,6-Diaminoheptanedioate + Acetate in the cytosol. N-acetyl-L,L-diaminopimelate deacetylase (EC 3.5.1.47), encoded by HMPREF0978_RS03345 or HMPREF0978_RS10650.
- LL-2,6-Diaminoheptanedioate ⇌ meso-2,6-Diaminoheptanedioate in the cytosol. diaminopimelate epimerase (EC 5.1.1.7), encoded by HMPREF0978_RS03335.
- meso-2,6-Diaminoheptanedioate + H+ → CO2 + L-lysine in the cytosol. diaminopimelate decarboxylase (EC 4.1.1.20), encoded by HMPREF0978_RS13630.
- H+ + L-lysine → 1,5-Diaminopentane + CO2 in the cytosol. lysine decarboxylase (EC 4.1.1.18), encoded by HMPREF0978_RS12465.
- L-2-Amino-6-oxopimelate → H2O + H+ + 2,3,4,5-Tetrahydrodipicolinate in the cytosol. L-2-Amino-6-oxopimelate conversion to 2,3,4,5-Tetrahydrodipicolinate (spontaneous), no gene assigned.

Genes: HMPREF0978_RS03345, HMPREF0978_RS10650, HMPREF0978_RS13630, HMPREF0978_RS03335, HMPREF0978_RS12465